MapMan bin: Coenzyme metabolism > chlorophyll metabolism > chlorophyll biosynthesis > magnesium-chelatase complex > component CHLD
Species: Allium sativum
Database: MapMan bin assignment (PLAZA 5.0)
Identifier: 7.13.1.1.1
Parent bin: Coenzyme metabolism > chlorophyll metabolism > chlorophyll biosynthesis > magnesium-chelatase complex

Genes assigned to this bin (1):
- Asa8G00519
